Pathway: Glucosinolate biosynthesis - Micromonas pusilla
KEGG pathway mpp00966
Organism: Micromonas pusilla (Eukaryotes > Plants > Green algae > Mamiellophyceae)
Derived from the reference map by orthology, which does not show that the pathway is active here.
Class: Metabolism > Biosynthesis of other secondary metabolites

## Reactions
- L-Leucine <=> 4-Methyl-2-oxopentanoate. L-Leucine + 2-Oxoglutarate <=> 4-Methyl-2-oxopentanoate + L-Glutamate (R01090, EC 2.6.1.42). Catalysed by branched-chain amino acid aminotransferase: JGI:MicpuC2_47963 (MICPUCDRAFT_47963), JGI:MicpuC2_49600 (MICPUCDRAFT_49600).
- L-Valine <=> 3-Methyl-2-oxobutanoic acid. L-Valine + 2-Oxoglutarate <=> 3-Methyl-2-oxobutanoic acid + L-Glutamate (R01214, EC 2.6.1.42). Catalysed by branched-chain amino acid aminotransferase: JGI:MicpuC2_47963, JGI:MicpuC2_49600.
- L-Isoleucine <=> (S)-3-Methyl-2-oxopentanoic acid. L-Isoleucine + 2-Oxoglutarate <=> (S)-3-Methyl-2-oxopentanoic acid + L-Glutamate (R02199, EC 2.6.1.42). Catalysed by branched-chain amino acid aminotransferase: JGI:MicpuC2_47963, JGI:MicpuC2_49600.
- 2-Oxo-5-methylthiopentanoic acid <=> Homomethionine. 2-Oxo-5-methylthiopentanoic acid + L-Amino acid <=> Homomethionine + 2-Oxo acid (R08622, EC 2.6.1.-). Catalysed by branched-chain amino acid aminotransferase: JGI:MicpuC2_47963, JGI:MicpuC2_49600.
- 2-Oxo-6-methylthiohexanoic acid <=> Dihomomethionine. 2-Oxo-6-methylthiohexanoic acid + L-Amino acid <=> Dihomomethionine + 2-Oxo acid (R08626, EC 2.6.1.-). Catalysed by branched-chain amino acid aminotransferase: JGI:MicpuC2_47963, JGI:MicpuC2_49600.
